Organism: Algoriphagus hitonicola. Proteins placed by automatic annotation (unreviewed entries).

Sub-pathway: L-histidine from 5-phospho-alpha-D-ribose 1-diphosphate
Step 1 of 9: ATP phosphoribosyltransferase (EC 2.4.2.17). Genes: hisG (SAMN04487988_11355, A0A1I2WMN7)
  1-(5-phospho-beta-D-ribosyl)-ATP + diphosphate = 5-phospho-alpha-D-ribose 1-diphosphate + ATP [RHEA:18473]
Step 3 of 9: phosphoribosyl-AMP cyclohydrolase (EC 3.5.4.19); phosphoribosyl-ATP diphosphatase (EC 3.6.1.31). Genes: hisI (SAMN04487988_101158, A0A1I2NJR3)
  1-(5-phospho-beta-D-ribosyl)-5'-AMP + H2O = 1-(5-phospho-beta-D-ribosyl)-5-[(5-phospho-beta-D-ribosylamino)methylideneamino]imidazole-4-carboxamide [RHEA:20049]
  1-(5-phospho-beta-D-ribosyl)-ATP + H2O = 1-(5-phospho-beta-D-ribosyl)-5'-AMP + diphosphate + H(+) [RHEA:22828]
Step 4 of 9: 1-(5-phosphoribosyl)-5-[(5-phosphoribosylamino)methylideneamino]imidazole-4-carboxamide isomerase (EC 5.3.1.16). Genes: hisA (SAMN04487988_101156, A0A1I2NIU3), hisA (SAMN04487988_104227, A0A1I2SCU6)
  1-(5-phospho-beta-D-ribosyl)-5-[(5-phospho-beta-D-ribosylamino)methylideneamino]imidazole-4-carboxamide = 5-[(5-phospho-1-deoxy-D-ribulos-1-ylimino)methylamino]-1-(5-phospho-beta-D-ribosyl)imidazole-4-carboxamide [RHEA:15469]
Step 5 of 9: imidazole glycerol-phosphate synthase (EC 4.3.2.10). Genes: hisF (SAMN04487988_101157, A0A1I2NIP6)
  5-[(5-phospho-1-deoxy-D-ribulos-1-ylimino)methylamino]-1-(5-phospho-beta-D-ribosyl)imidazole-4-carboxamide + L-glutamine = D-erythro-1-(imidazol-4-yl)glycerol 3-phosphate + 5-amino-1-(5-phospho-beta-D-ribosyl)imidazole-4-carboxamide + L-glutamate + H(+) [RHEA:24793]
Step 5 of 9: imidazole glycerol-phosphate synthase (EC 4.3.2.10); glutaminase (EC 3.5.1.2). Genes: hisH (SAMN04487988_101155, A0A1I2NIS2)
  5-[(5-phospho-1-deoxy-D-ribulos-1-ylimino)methylamino]-1-(5-phospho-beta-D-ribosyl)imidazole-4-carboxamide + L-glutamine = D-erythro-1-(imidazol-4-yl)glycerol 3-phosphate + 5-amino-1-(5-phospho-beta-D-ribosyl)imidazole-4-carboxamide + L-glutamate + H(+) [RHEA:24793]
  L-glutamine + H2O = L-glutamate + NH4(+) [RHEA:15889]
Step 6 of 9: imidazoleglycerol-phosphate dehydratase (EC 4.2.1.19); histidinol-phosphatase (EC 3.1.3.15). Genes: hisB (SAMN04487988_11352, A0A1I2WKP4)
  D-erythro-1-(imidazol-4-yl)glycerol 3-phosphate = 3-(imidazol-4-yl)-2-oxopropyl phosphate + H2O [RHEA:11040]
  L-histidinol phosphate + H2O = L-histidinol + phosphate [RHEA:14465]
Step 7 of 9: histidinol-phosphate transaminase (EC 2.6.1.9). Genes: hisC (SAMN04487988_11353, A0A1I2WKY2)
  L-histidinol phosphate + 2-oxoglutarate = 3-(imidazol-4-yl)-2-oxopropyl phosphate + L-glutamate [RHEA:23744]
Step 9 of 9: histidinol dehydrogenase (EC 1.1.1.23). Genes: hisD (SAMN04487988_11354, A0A1I2WMD3)
  L-histidinol + 2 NAD(+) + H2O = L-histidine + 2 NADH + 3 H(+) [RHEA:20641]

Pathway: L-histidine biosynthesis (amino-acid biosynthesis) in Algoriphagus hitonicola.
